16bestgem Dictyota dichotoma MALE: ubiquinol-9 biosynthesis (eukaryotic)
Organism: Dictyota dichotoma
4 reactions and 16 genes.

1. 2-octaprenyl-3-methyl-5-hydroxy-6-methoxy-1,4-benzoquinone methyltransferase (2.1.1.64-RXN)
   S-adenosyl-L-methionine + 3-demethylubiquinol-9 -> ubiquinol-9 + S-adenosyl-L-homocysteine + H+  (cytosol)
   Genes: (D_dichotoma_M_contig50_15299_1) or (D_dichotoma_M_contig330_11359_1) or (D_dichotoma_M_contig555_16244_1)

2. solanesyl-diphosphate:4-hydroxybenzoate nonaprenyltransferase (2.5.1.39-RXN)
   all-trans-nonaprenyl diphosphate + 4-Hydroxybenzoate -> 4-hydroxy-3-nonaprenylbenzoate + diphosphate  (cytosol)
   Genes: D_dichotoma_M_contig282_9742_1

3. RXN-9242
   S-adenosyl-L-methionine + 2-methoxy-6-all trans-nonaprenyl-1,4-benzoquinol -> H+ + 6-methoxy-3-methyl-2-all-trans-nonaprenyl-1,4-benzoquinol + S-adenosyl-L-homocysteine  (cytosol)
   Genes: (D_dichotoma_M_contig2214_7406_1) or (D_dichotoma_M_contig1994_6224_1) or (D_dichotoma_M_contig636_17309_1) or (D_dichotoma_M_contig371_12439_1) or (D_dichotoma_M_contig119_1534_1) or (D_dichotoma_M_contig353_11947_1) or (D_dichotoma_M_contig3967_13036_1) or (D_dichotoma_M_contig298_10299_1 and D_dichotoma_M_contig1395_2922_1 and D_dichotoma_M_contig1395_2918_1)

4. nonaprenyldihydroxybenzoate methyltransferase (RXN-9281)
   S-adenosyl-L-methionine + 3,4-dihydroxy-5-all-trans-nonaprenylbenzoate -> H+ + 3-methoxy-4-hydroxy-5-all-trans-nonaprenylbenzoate + S-adenosyl-L-homocysteine  (cytosol)
   Genes: (D_dichotoma_M_contig330_11359_1) or (D_dichotoma_M_contig377_12558_1 and D_dichotoma_M_contig744_18290_1)